Cobalamine/B12 biosynthesis in Persephonella marina EX-H1

Genome GCF_000021565.1 (Aquificota); 2 of 24 orthologous groups present.

- CysG, Uroporphyrinogen-III C-methyltransferase (COG0007; EC 2.1.1.107): PERMA_RS01540 (WP_012676540.1, 251 aa)
  uroporphyrinogen III + 2 S-adenosyl-L-methionine = precorrin-2 + 2 S-adenosyl-L-homocysteine + H(+)
- BtuR, ATP:corrinoid adenosyltransferase (COG2109; EC 2.5.1.17): PERMA_RS04280 (WP_012676111.1, 181 aa)
  (1) 2 cob(II)alamin + reduced [electron-transfer flavoprotein] + 2 ATP = 2 adenosylcob(III)alamin + 2 triphosphate + oxidized [electron-transfer flavoprotein] + 3 H(+). (2) 2 cob(II)yrinate a,c diamide + reduced [electron-transfer flavoprotein] + 2 ATP = 2 adenosylcob(III)yrinate a,c-diamide + 2 triphosphate + oxidized [electron-transfer flavoprotein] + 3 H(+)
Not found in this genome: CobF (COG2243), CobJ (COG1010), CobM (COG2875), CobK (COG2099), CobL (COG2241), CobL (COG2242), CobH (COG2082), CobB (COG1797), CobN (COG1429), CobT2 (COG4547), PduO (COG2096), CobQ (COG1492), CbiB (COG1270), CobY (COG2266), CobU (COG2087), CobS (COG0368), CbiK (COG4822), SirB (COG2138), CbiG (COG2073), CbiD (COG1903), CobT (COG2038), CbiZ (COG1865)
